Organism: Mus musculus
Source: Rat Genome Database disease ontology annotations
Evidence codes: ISO sequence orthology

Genes annotated directly (2):
- Lman1 (lectin, mannose-binding, 1): ISO from OMIM; ISO from ClinVar PMID:25741868
- Mcfd2: ISO from ClinVar PMID:25741868

Disease: Familial Multiple Coagulation Factor Deficiency I
Identifier: DOID:9000717
Synonyms: F5F8D; F5F8D1; Factor V And Factor VIII, Combined Deficiency Of; FACTOR V AND FACTOR VIII, COMBINED DEFICIENCY OF, 1; FACTOR V AND FACTOR VIII, COMBINED DEFICIENCY OF, TYPE 1; Factor V And Factor VIII, Combined Deficiency Of, With Normal Protein C And Protein C Inhibitor
Parent terms: is a factor VIII deficiency; is a factor V deficiency
